Pathway: RNA polymerase - Agromyces archimandritae
KEGG pathway aarc03020
Organism: Agromyces archimandritae (Prokaryotes > Bacteria > Actinomycetota > Agromyces)
Derived from the reference map by orthology, which does not show that the pathway is active here.
Class: Genetic Information Processing > Transcription

## Genes
  rpoB (G127AT_04660): DNA-directed RNA polymerase subunit beta [K03043; EC 2.7.7.6]
  rpoC (G127AT_04655): DNA-directed RNA polymerase subunit beta' [K03046; EC 2.7.7.6]
  G127AT_04420: DNA-directed RNA polymerase subunit alpha [K03040; EC 2.7.7.6]
  G127AT_15470: DNA-directed RNA polymerase subunit omega [K03060; EC 2.7.7.6]
